# Glycolysis / Gluconeogenesis - Lacticaseibacillus rhamnosus GG
KEGG pathway lrh00010
Organism: Lacticaseibacillus rhamnosus GG (Prokaryotes > Bacteria > Bacilli > Lacticaseibacillus)
Derived from the reference map by orthology, which does not show that the pathway is active here.
Class: Metabolism > Carbohydrate metabolism

Glycolysis is the process of converting glucose into pyruvate and generating small amounts of ATP (energy) and NADH (reducing power). It is a central pathway that produces important precursor metabolites: six-carbon compounds of glucose-6P and fructose-6P and three-carbon compounds of glycerone-P, glyceraldehyde-3P, glycerate-3P, phosphoenolpyruvate, and pyruvate. Acetyl-CoA, another important precursor metabolite, is produced by oxidative decarboxylation of pyruvate. When the enzyme genes of this pathway are examined in completely sequenced genomes, the reaction steps of three-carbon compounds from glycerone-P to pyruvate form a conserved core module, which is found in almost all organisms and which sometimes contains operon structures in bacterial genomes. Gluconeogenesis is a synthesis pathway of glucose from noncarbohydrate precursors. It is essentially a reversal of glycolysis with minor variations of alternative paths.

[Glycolysis (Embden-Meyerhof pathway), glucose => pyruvate (module M00001, complete in this genome)]
1. alpha-D-Glucose => alpha-D-Glucose 6-phosphate. ATP + alpha-D-Glucose <=> ADP + alpha-D-Glucose 6-phosphate (R01786, EC 2.7.1.2). Catalysed by glucokinase: gki (LGG_01703).
2. alpha-D-Glucose 6-phosphate <=> D-Fructose 6-phosphate (R13199, EC 5.3.1.9). Catalysed by glucose-6-phosphate isomerase: pgi (LGG_01085).
3. D-Fructose 6-phosphate => D-Fructose 1,6-bisphosphate. ATP + D-Fructose 6-phosphate <=> ADP + D-Fructose 1,6-bisphosphate (R00756, EC 2.7.1.11). Catalysed by 6-phosphofructokinase 1: pfkA (LGG_01374).
4. D-Fructose 1,6-bisphosphate <=> Glycerone phosphate + D-Glyceraldehyde 3-phosphate (R01068, EC 4.1.2.13). Catalysed by fructose-bisphosphate aldolase, class II: fbaA (LGG_00193), fba (LGG_00413), gatY (LGG_00414), fba (LGG_00524), fbaA (LGG_02751), fba (LGG_02756).
5. Glycerone phosphate <=> D-Glyceraldehyde 3-phosphate. D-Glyceraldehyde 3-phosphate <=> Glycerone phosphate (R01015, EC 5.3.1.1). Catalysed by triosephosphate isomerase (TIM): tpiA (LGG_00935).
6. D-Glyceraldehyde 3-phosphate <=> 3-Phospho-D-glyceroyl phosphate. D-Glyceraldehyde 3-phosphate + Orthophosphate + NAD+ <=> 3-Phospho-D-glyceroyl phosphate + NADH + H+ (R01061, EC 1.2.1.12). Catalysed by glyceraldehyde 3-phosphate dehydrogenase (phosphorylating): gapA (LGG_00933).
7. 3-Phospho-D-glyceroyl phosphate <=> 3-Phospho-D-glycerate. ATP + 3-Phospho-D-glycerate <=> ADP + 3-Phospho-D-glyceroyl phosphate (R01512, EC 2.7.2.3). Catalysed by phosphoglycerate kinase: pgk (LGG_00934).
8. 3-Phospho-D-glycerate <=> 2-Phospho-D-glycerate. 2-Phospho-D-glycerate <=> 3-Phospho-D-glycerate (R01518, EC 5.4.2.11). Catalysed by 2,3-bisphosphoglycerate-dependent phosphoglycerate mutase: gpmA (LGG_02138), gpmA (LGG_02353); 2,3-bisphosphoglycerate-dependent phosphoglycerate mutase: pgm (LGG_00921).
9. 2-Phospho-D-glycerate <=> Phosphoenolpyruvate. 2-Phospho-D-glycerate <=> Phosphoenolpyruvate + H2O (R00658, EC 4.2.1.11). Catalysed by enolase 1/2/3: eno (LGG_00936).
10. Phosphoenolpyruvate => Pyruvate. ATP + Pyruvate <=> ADP + Phosphoenolpyruvate (R00200, EC 2.7.1.40). Catalysed by pyruvate kinase: pyk (LGG_01375).

[Gluconeogenesis, oxaloacetate => fructose-6P (module M00003, complete in this genome)]
1. Oxaloacetate => Phosphoenolpyruvate. ATP + Oxaloacetate <=> ADP + Phosphoenolpyruvate + CO2 (R00341, EC 4.1.1.49). Catalysed by phosphoenolpyruvate carboxykinase (ATP): pck (LGG_01876).
2. Phosphoenolpyruvate <=> 2-Phospho-D-glycerate. Reaction R00658 (eno), as in step 9 of module M00001.
3. 2-Phospho-D-glycerate <=> 3-Phospho-D-glycerate. Reaction R01518 (gpmA, pgm), as in step 8 of module M00001.
4. 3-Phospho-D-glycerate <=> 3-Phospho-D-glyceroyl phosphate. Reaction R01512 (pgk), as in step 7 of module M00001.
5. 3-Phospho-D-glyceroyl phosphate <=> D-Glyceraldehyde 3-phosphate. Reaction R01061 (gapA), as in step 6 of module M00001.
6. D-Glyceraldehyde 3-phosphate <=> Glycerone phosphate. Reaction R01015 (tpiA), as in step 5 of module M00001.
7. Glycerone phosphate + D-Glyceraldehyde 3-phosphate <=> D-Fructose 1,6-bisphosphate. Reaction R01068 (fbaA, fba, gatY), as in step 4 of module M00001.
8. D-Fructose 1,6-bisphosphate => D-Fructose 6-phosphate. D-Fructose 1,6-bisphosphate + H2O <=> D-Fructose 6-phosphate + Orthophosphate (R00762, EC 3.1.3.11). Catalysed by fructose-1,6-bisphosphatase III: fbp (LGG_02032).

[Pyruvate oxidation, pyruvate => acetyl-CoA (module M00307, complete in this genome)]
1. Pyruvate + Thiamin diphosphate => 2-(alpha-Hydroxyethyl)thiamine diphosphate. Pyruvate + Thiamin diphosphate <=> 2-(alpha-Hydroxyethyl)thiamine diphosphate + CO2 (R00014, EC 1.2.4.1). Catalysed by pyruvate dehydrogenase E1 component subunit alpha: pdhA (LGG_01320); pyruvate dehydrogenase E1 component subunit beta: pdhB (LGG_01321).
2. 2-(alpha-Hydroxyethyl)thiamine diphosphate + Enzyme N6-(lipoyl)lysine <=> [Dihydrolipoyllysine-residue acetyltransferase] S-acetyldihydrolipoyllysine + Thiamin diphosphate (R03270, EC 1.2.4.1). Catalysed by pyruvate dehydrogenase E1 component subunit alpha: pdhA; pyruvate dehydrogenase E1 component subunit beta: pdhB.
3. [Dihydrolipoyllysine-residue acetyltransferase] S-acetyldihydrolipoyllysine <=> Acetyl-CoA + Enzyme N6-(dihydrolipoyl)lysine. Acetyl-CoA + Enzyme N6-(dihydrolipoyl)lysine <=> CoA + [Dihydrolipoyllysine-residue acetyltransferase] S-acetyldihydrolipoyllysine (R02569, EC 2.3.1.12). Catalysed by pyruvate dehydrogenase E2 component (dihydrolipoyllysine-residue acetyltransferase): pdhC (LGG_01322).
* Alternative to steps 1-3: Pyruvate => Acetyl-CoA. Pyruvate + CoA + NAD+ <=> Acetyl-CoA + CO2 + NADH + H+ (R00209, EC 1.2.1.104). Catalysed by pyruvate dehydrogenase E1 component subunit alpha: pdhA; pyruvate dehydrogenase E1 component subunit beta: pdhB; dihydrolipoyl dehydrogenase: pdhD (LGG_01323); pyruvate dehydrogenase E2 component (dihydrolipoyllysine-residue acetyltransferase): pdhC.
4. Enzyme N6-(dihydrolipoyl)lysine <=> Enzyme N6-(lipoyl)lysine. Enzyme N6-(dihydrolipoyl)lysine + NAD+ <=> Enzyme N6-(lipoyl)lysine + NADH + H+ (R07618, EC 1.8.1.4). Catalysed by dihydrolipoyl dehydrogenase: pdhD.

[Further reactions]
* alpha-D-Glucose <=> beta-D-Glucose (R01602, EC 5.1.3.3). Catalysed by aldose 1-epimerase: galM (LGG_00657).
* beta-D-Glucose => beta-D-Glucose 6-phosphate. ATP + beta-D-Glucose <=> ADP + beta-D-Glucose 6-phosphate (R01600, EC 2.7.1.2). Catalysed by glucokinase: gki.
* alpha-D-Glucose 6-phosphate <=> beta-D-Glucose 6-phosphate (R02739, EC 5.3.1.9). Catalysed by glucose-6-phosphate isomerase: pgi.
* alpha-D-Glucose 6-phosphate <=> beta-D-Fructose 6-phosphate (R02740, EC 5.3.1.9). Catalysed by glucose-6-phosphate isomerase: pgi.
* Pyruvate <=> Phosphoenolpyruvate. ATP + Pyruvate + Orthophosphate <=> AMP + Phosphoenolpyruvate + Diphosphate (R00206, EC 2.7.9.1). Catalysed by pyruvate, orthophosphate dikinase: ppdK (LGG_02351).
* (S)-Lactate <=> Pyruvate. (S)-Lactate + NAD+ <=> Pyruvate + NADH + H+ (R00703, EC 1.1.1.27). Catalysed by L-lactate dehydrogenase: ldh (LGG_00606), LGG_01324, ldh (LGG_02523), hicD (LGG_02591).
* Ethanol <=> Acetaldehyde. Ethanol + NAD+ <=> Acetaldehyde + NADH + H+ (R00754, EC 1.1.1.1). Catalysed by acetaldehyde dehydrogenase / alcohol dehydrogenase: adhE (LGG_00757).
* D-Glucose 1-phosphate <=> alpha-D-Glucose 6-phosphate (R00959, EC 5.4.2.2). Catalysed by phosphoglucomutase: pgm.
* D-Glucose => alpha-D-Glucose 6-phosphate. Protein N(pi)-phospho-L-histidine + D-Glucose <=> Protein histidine + alpha-D-Glucose 6-phosphate (R02738, EC 2.7.1.199). Catalysed by sugar PTS system EIIA component: pts (LGG_02705); maltose/glucose PTS system EIICB component: glvC (LGG_02702).
* Salicin => Salicin 6-phosphate. Protein N(pi)-phospho-L-histidine + Salicin <=> Protein histidine + Salicin 6-phosphate (R04394, EC 2.7.1.-). Catalysed by sugar PTS system EIIA component: pts.
* Salicin 6-phosphate => beta-D-Glucose 6-phosphate. Salicin 6-phosphate + H2O <=> Salicyl alcohol + beta-D-Glucose 6-phosphate (R05134, EC 3.2.1.86). Catalysed by 6-phospho-beta-glucosidase: bglB (LGG_00095), bglA (LGG_00163), bglA (LGG_01064), LGG_02190, bglA (LGG_02672).
* Arbutin => Arbutin 6-phosphate. Protein N(pi)-phospho-L-histidine + Arbutin <=> Protein histidine + Arbutin 6-phosphate (R05132, EC 2.7.1.-). Catalysed by sugar PTS system EIIA component: pts.
* Arbutin 6-phosphate => beta-D-Glucose 6-phosphate. Arbutin 6-phosphate + H2O <=> Hydroquinone + beta-D-Glucose 6-phosphate (R05133, EC 3.2.1.86). Catalysed by 6-phospho-beta-glucosidase: bglB, bglA, LGG_02190.

[Compounds on the reference map, across all species]
Pyruvate; Acetyl-CoA; D-Glucose; Acetate; Oxaloacetate; Thiamin diphosphate; Phosphoenolpyruvate; Acetaldehyde; D-Glucose 1-phosphate; Glycerone phosphate; D-Glyceraldehyde 3-phosphate; (S)-Lactate; 3-Phospho-D-glycerate; beta-D-Glucose; 3-Phospho-D-glyceroyl phosphate; alpha-D-Glucose; Ethanol; 2-Phospho-D-glycerate; alpha-D-Glucose 6-phosphate; 2,3-Bisphospho-D-glycerate; beta-D-Glucose 6-phosphate; Salicin; 2-(alpha-Hydroxyethyl)thiamine diphosphate; beta-D-Fructose 6-phosphate; beta-D-Fructose 1,6-bisphosphate; Arbutin; Arbutin 6-phosphate; Salicin 6-phosphate; Enzyme N6-(lipoyl)lysine

[Modules complete in this genome]
* Glycolysis, core module involving three-carbon compounds (M00002)
* Gluconeogenesis, oxaloacetate => fructose-6P (M00003)
* Glycolysis (Embden-Meyerhof pathway), glucose => pyruvate (M00001)
* Pyruvate oxidation, pyruvate => acetyl-CoA (M00307)
